Protoheme biosynthesis in Halomonas caseinilytica

Class: Porphyrin-containing compound metabolism. Proteins placed by automatic annotation (unreviewed entries).

Sub-pathway: protoheme from protoporphyrin-IX
Step 1 of 1: protoporphyrin ferrochelatase (EC 4.98.1.1); coproporphyrin ferrochelatase (EC 4.99.1.9). Genes: hemH (SAMN05192556_10390, A0A1M6SRC0)
  heme b + 2 H(+) = protoporphyrin IX + Fe(2+) [RHEA:22584]
  Fe-coproporphyrin III + 2 H(+) = coproporphyrin III + Fe(2+) [RHEA:49572]

Not placed at a step:
Other members. Genes: SAMN05192556_1067 (A0A1M6W0A6)
